Haloarcula marismortui ATCC 43049
=================================

Carbohydrate-active enzymes of this genome, by CAZy family (locus or protein name [GenBank protein]).
Taxonomy ID: 272569
Lineage: cellular organisms; Archaea; Methanobacteriati; Methanobacteriota; Stenosarchaea group; Halobacteria; Halobacteriales; Haloarculaceae; Haloarcula; Haloarcula marismortui
Glycoside Hydrolases (GH) in 12 proteins; GlycosylTransferases (GT) in 41 proteins; Polysaccharide Lyases (PL) in 1 proteins; Carbohydrate-Binding Modules (CBM) in 4 proteins

GH3 (2): rrnAC0173 (BglX-1) [AAV45239.1]; rrnAC1113 (BglX-2) [AAV46070.1]
GH13 (3): rrnAC2350 (Amy) [AAV47170.1]; rrnAC0224 (AglA1) [AAV45283.1]; rrnAC1962 (MalA) [AAV46830.1]
GH15 (1): rrnAC2353 (CgA-2) [AAV47172.1]
GH15+GH15 (1): rrnAC1961 (CgA-1) [AAV46829.1]
GH32 (1): rrnAC1479 (ScrB) [AAV46404.1]
GH68 (1): rrnAC1478 (SacB) [AAV46403.1]
GH77 (1): rrnAC1957 (MalQ) [AAV46825.1]
GH97+CBM35+GH97+CBM13 (1): rrnAC0205 (AglA2) [AAV45265.1]
GHnc (1): rrnAC1818 [AAV46707.1]
GT2 (18): rrnAC0430 (ExoM) [AAV45464.1]; rrnAC1018 [AAV45983.1]; pNG7196 (Dpm4) (fragment) [AAV44901.1]; rrnAC1813 [AAV46702.1]; rrnAC1019 (Dpm1) [AAV45984.1]; rrnAC0940 [AAV45913.1]; pNG7217 (fragment) [AAV44920.1]; pNG7005 [AAV44729.1]; rrnAC1020 (Dpm2) (fragment) [AAV45985.1]; rrnAC1873 (Dpg) [AAV46755.1]; rrnAC0419 [AAV45454.1]; rrnAC3518 (Dgs) [AAV48187.1]; rrnAC1043 (LgtD) [AAV46007.1]; rrnAC0912 [AAV45887.1]; pNG7013 (Dpm3) [AAV44737.1]; pNG7205 [AAV44910.1]; E6P14_10265 [QCP91217.1]; E6P14_07320 [QCP90680.1]
GT4 (17): rrnAC0179 (RfbU) [AAV45243.1]; rrnAC1017 (Lpg2) [AAV45982.1]; pNG7009 (Ypjh-1) [AAV44733.1]; rrnAC1352 (Gtr-5) [AAV46283.1]; rrnAC1015 (Gtr-7) [AAV45980.1]; pNG7008 (Gtr-1) [AAV44732.1]; pNG7105 [AAV44817.1]; rrnAC1958 [AAV46826.1]; pNG7395 [AAV45084.1]; pNG7200 (Ypjh-2) [AAV44905.1]; pNG7199 [AAV44904.1]; rrnAC1350 [AAV46281.1]; rrnAC1584 [AAV46502.1]; pNG7198 (WlaE) [AAV44903.1]; rrnAC1583 (IcsA) [AAV46501.1]; rrnAC0429 [AAV45463.1]; rrnAC0421 (fragment) [AAV45456.1]
GT11 (1): E6P14_10240 [QCP91214.1]
GT20 (1): rrnAC0237 (OtsA) [AAV45295.1]
GT66 (2): rrnAC0431 [AAV45465.1]; E6P14_17755 [QCP92614.1]
GT75 (1): rrnAC0905 [AAV45881.1]
GTnc (1): E6P14_10245 (fragment) [QCP91215.1]
PL12 (1): pNG7394 [AAV45083.1]
CBM6+CBM6+CBM6 (1): pNG7210 [AAV44914.1]
CBM13 (1): rrnB0107 [AAV48309.1]